Glycolysis in Hamiltosporidium tvaerminnensis

Class: Carbohydrate degradation. Proteins placed by automatic annotation (unreviewed entries).

Sub-pathway: D-glyceraldehyde 3-phosphate and glycerone phosphate from D-glucose
Step 2 of 4: glucose-6-phosphate isomerase (EC 5.3.1.9). Genes: pgi (CWI38_0604p0040, A0A4Q9L9X4), pgi (CWI38_1396p0010, A0A4Q9LTK2)
  alpha-D-glucose 6-phosphate = beta-D-fructose 6-phosphate [RHEA:11816]
Step 3 of 4: 6-phosphofructokinase (EC 2.7.1.11). Genes: CWI38_0143p0040 (A0A4Q9M3F2)
  beta-D-fructose 6-phosphate + ATP = beta-D-fructose 1,6-bisphosphate + ADP + H(+) [RHEA:16109]

Sub-pathway: D-glyceraldehyde 3-phosphate from glycerone phosphate
Step 1 of 1: triose-phosphate isomerase (EC 5.3.1.1). Genes: CWI38_0309p0040 (A0A4Q9M108), CWI38_0065p0040 (A0A4Q9M410)
  D-glyceraldehyde 3-phosphate = dihydroxyacetone phosphate [RHEA:18585]

Sub-pathway: pyruvate from D-glyceraldehyde 3-phosphate
Step 1 of 5: glyceraldehyde-3-phosphate dehydrogenase (phosphorylating) (EC 1.2.1.12); glyceraldehyde-3-phosphate dehydrogenase (NAD(P)(+)) (phosphorylating) (EC 1.2.1.59). Genes: CWI38_0039p0050 (A0A4Q9M1V1)
  D-glyceraldehyde 3-phosphate + phosphate + NAD(+) = (2R)-3-phospho-glyceroyl phosphate + NADH + H(+) [RHEA:10300]
Step 4 of 5: phosphopyruvate hydratase (EC 4.2.1.11). Genes: CWI38_0567p0020 (A0A4Q9LYV9)
  (2R)-2-phosphoglycerate = phosphoenolpyruvate + H2O [RHEA:10164]
Step 5 of 5: pyruvate kinase (EC 2.7.1.40). Genes: CWI38_0590p0030 (A0A4Q9LW83)
  pyruvate + ATP = phosphoenolpyruvate + ADP + H(+) [RHEA:18157]

Not placed at a step:
Other members. Genes: CWI38_1006p0020 (A0A4Q9LB28), CWI38_1408p0020 (A0A4Q9LU17), CWI38_1004p0040 (A0A4Q9LVP5), CWI38_0106p0070 (A0A4Q9M256), CWI38_0084p0010 (A0A4Q9M2F5)
